L-histidine degradation into L-glutamate in Actinokineospora spheciospongiae

Class: Amino-acid degradation. Proteins placed by automatic annotation (unreviewed entries).

Sub-pathway: N-formimidoyl-L-glutamate from L-histidine
Step 1 of 3: histidine ammonia-lyase (EC 4.3.1.3). Genes: UO65_3188 (W7IKQ3)
  L-histidine = trans-urocanate + NH4(+) [RHEA:21232]
Step 2 of 3: urocanate hydratase (EC 4.2.1.49). Genes: hutU (UO65_3189, W7IY85)
  4-imidazolone-5-propanoate = trans-urocanate + H2O [RHEA:13101]
Step 3 of 3: imidazolonepropionase (EC 3.5.2.7). Genes: hutI (UO65_3193, W7IKQ8)
  4-imidazolone-5-propanoate + H2O = N-formimidoyl-L-glutamate [RHEA:23660]
